# Polyketide sugar unit biosynthesis - Flavobacterium capsici
KEGG pathway fcj00523
Organism: Flavobacterium capsici (Prokaryotes > Bacteria > Bacteroidota > Flavobacterium)
Genes are placed on KEGG's reference pathway by orthology. The organism may not use every step.
Only part of this genome's gene assignments is listed here.
Class: Metabolism > Metabolism of terpenoids and polyketides

[dTDP-L-Rha biosynthesis, Glc-1P => dTDP-L-Rha (module M00793, complete in this genome)]
Step 1: D-Glucose 1-phosphate => dTDP-glucose. dTTP + D-Glucose 1-phosphate <=> Diphosphate + dTDP-glucose (R02328, EC 2.7.7.24). Catalysed by glucose-1-phosphate thymidylyltransferase: rfbA (RN605_10185), RN605_10390.
Step 2: dTDP-glucose => dTDP-4-oxo-6-deoxy-D-glucose. dTDP-glucose <=> dTDP-4-oxo-6-deoxy-D-glucose + H2O (R06513, EC 4.2.1.46). Catalysed by dTDP-glucose 4,6-dehydratase: RN605_10260, rfbB (RN605_13085).
Step 3: dTDP-4-oxo-6-deoxy-D-glucose <=> dTDP-4-dehydro-beta-L-rhamnose (R06514, EC 5.1.3.13). Catalysed by dTDP-4-dehydrorhamnose 3,5-epimerase: rfbC (RN605_10190).
Step 4: dTDP-4-dehydro-beta-L-rhamnose => dTDP-L-rhamnose. dTDP-L-rhamnose + NADP+ <=> dTDP-4-dehydro-beta-L-rhamnose + NADPH + H+ (R02777, EC 1.1.1.133). Catalysed by dTDP-4-dehydrorhamnose reductase: rfbD (RN605_10195).

[Modules complete in this genome]
- dTDP-L-Rha biosynthesis, Glc-1P => dTDP-L-Rha (M00793)
